Cell cycle organisation > mitosis and meiosis > meiotic recombination > meiotic crossover > class I interference-sensitive crossover pathway > accessory protein (SPO22/ZIP4)
Eucalyptus grandis, MapMan bin assignment (PLAZA 5.0)

Identifier: 13.3.5.5.1.5
Parent bin: Cell cycle organisation > mitosis and meiosis > meiotic recombination > meiotic crossover > class I interference-sensitive crossover pathway

Genes assigned to this bin (1):
- LOC104424299 (TPR repeat-containing protein ZIP4)
